L-kynurenine degradation in Virgibacillus salinus

Class: Amino-acid degradation. Proteins placed by automatic annotation (unreviewed entries).

Sub-pathway: L-alanine and anthranilate from L-kynurenine
Step 1 of 1: kynureninase (EC 3.7.1.3). Genes: kynU (SAMN05216231_3605, A0A1H1GBE3)
  3-hydroxy-L-kynurenine + H2O = 3-hydroxyanthranilate + L-alanine + H(+) [RHEA:25143]
  L-kynurenine + H2O = anthranilate + L-alanine + H(+) [RHEA:16813]
